Organism: Tarenaya hassleriana
Source: MapMan bin assignment (PLAZA 5.0)

Genes assigned to this bin (2):
- THA.LOC104804847
- THA.LOC104805250

MapMan bin: Cell cycle organisation > DNA replication > elongation > single-stranded-DNA binding RPA complex > component RPA3
Identifier: 13.2.3.5.3
Parent bin: Cell cycle organisation > DNA replication > elongation > single-stranded-DNA binding RPA complex
